Malonyl-CoA biosynthesis in Algorimicrobium echini

Class: Lipid metabolism. Proteins placed by automatic annotation (unreviewed entries).

Sub-pathway: malonyl-CoA from acetyl-CoA
Step 1 of 1: biotin carboxylase (EC 6.3.4.14). Genes: SAMN04487989_101720 (A0A1I4ZCE6)
  N(6)-biotinyl-L-lysyl-[protein] + hydrogencarbonate + ATP = N(6)-carboxybiotinyl-L-lysyl-[protein] + ADP + phosphate + H(+) [RHEA:13501]
Step 1 of 1: acetyl-CoA carboxytransferase (EC 2.1.3.15). Genes: accA (SAMN04487989_10517, A0A1I5CDX0), accD (SAMN04487989_1065, A0A1I5CUS0)
  N(6)-carboxybiotinyl-L-lysyl-[protein] + acetyl-CoA = N(6)-biotinyl-L-lysyl-[protein] + malonyl-CoA [RHEA:54728]

Not placed at a step:
Other members. Genes: SAMN04487989_104193 (A0A1I5C435)
